AGORA2 Bradyrhizobium elkanii USDA 76: Fatty acid synthesis (part 1 of 3)
Organism: Bradyrhizobium elkanii USDA 76
136 reactions and 143 genes.

1. 3-oxoacyl-[acyl-carrier-protein] synthase (n-C12:1) (3OAS121), EC 2.3.1.41
   cis-dec-3-enoyl-[acyl-carrier protein] (n-C10:1) + proton + Malonyl-[acyl-carrier protein] → 3-oxo-cis-dodec-5-enoyl-[acyl-carrier protein] + acyl carrier protein + Carbon dioxide  (cytosol)

2. 3-oxoacyl-[acyl-carrier-protein] synthase (n-C16:1) (3OAS161), EC 2.3.1.41
   proton + Malonyl-[acyl-carrier protein] + cis-tetradec-7-enoyl-[acyl-carrier protein] (n-C14:1) → 3-oxo-cis-palm-9-eoyl-[acyl-carrier protein] + acyl carrier protein + Carbon dioxide  (cytosol)

3. 3-oxoacyl-[acyl-carrier-protein] synthase (n-C18:1) (3OAS181), EC 2.3.1.41
   proton + cis-hexadec-9-enoyl-[acyl-carrier protein] (n-C16:1) + Malonyl-[acyl-carrier protein] → 3-oxo-cis-vacc-11-enoyl-[acyl-carrier protein] + acyl carrier protein + Carbon dioxide  (cytosol)

4. 2-methylpropionyl-ACPmalonyl-[acyl-carrier-protein] C-acyltransferase (decarboxylating) (3OAS2M3), EC 2.3.1.41
   2-methylpropionyl-ACP,isobutyryl-ACP + proton + Malonyl-[acyl-carrier protein] → 4-methyl-3-oxo-pentanoyl-ACP + acyl carrier protein + Carbon dioxide  (cytosol)
   Genes: (g.32186.CDS.8158 or g.32186.CDS.4908 or g.32186.CDS.5124 or g.32186.CDS.4836) and g.32186.CDS.6231

5. 4-methyl-3-oxo-pentanoyl-ACPNADP+ oxidoreductase (3OAR4M5), EC 1.1.1.100
   4-methyl-3-oxo-pentanoyl-ACP + proton + Nicotinamide adenine dinucleotide phosphate - reduced ⇌ 4-methyl-3-hydroxy-pentanoyl-ACP + Nicotinamide adenine dinucleotide phosphate  (cytosol)
   Genes: g.32186.CDS.8520 or g.32186.CDS.3601 or g.32186.CDS.1462 or g.32186.CDS.4668 or g.32186.CDS.9125 or g.32186.CDS.6843 or g.32186.CDS.3398 or g.32186.CDS.8850 or g.32186.CDS.7770 or g.32186.CDS.1209 or g.32186.CDS.4780 or g.32186.CDS.5481 or g.32186.CDS.740 or g.32186.CDS.8377 or g.32186.CDS.8420 or g.32186.CDS.2327 or g.32186.CDS.4384 or g.32186.CDS.3962 or g.32186.CDS.2009 or g.32186.CDS.5488 or g.32186.CDS.5710 or g.32186.CDS.7870 or g.32186.CDS.8356 or g.32186.CDS.8346 or g.32186.CDS.6591 or g.32186.CDS.2411 or g.32186.CDS.6952 or g.32186.CDS.8758 or g.32186.CDS.205 or g.32186.CDS.1003 or g.32186.CDS.4258 or g.32186.CDS.6137 or g.32186.CDS.5697 or g.32186.CDS.7169 or g.32186.CDS.4946 or g.32186.CDS.1750 or g.32186.CDS.7739 or g.32186.CDS.1995

6. 3-methylbutanoyl-ACPmalonyl-[acyl-carrier-protein] C-acyltransferase (decarboxylating) (3OAS3M4), EC 2.3.1.41
   3-methylbutanoyl-ACP,isovaleryl-ACP + proton + Malonyl-[acyl-carrier protein] → 5-methyl-3-oxo-hexanoyl-ACP + acyl carrier protein + Carbon dioxide  (cytosol)
   Genes: g.32186.CDS.6231 and (g.32186.CDS.4836 or g.32186.CDS.5124 or g.32186.CDS.4908 or g.32186.CDS.8158)

7. 5-methyl-3-oxo-hexanoyl-ACPNADP+ oxidoreductase (3OAR5M6), EC 1.1.1.100
   5-methyl-3-oxo-hexanoyl-ACP + proton + Nicotinamide adenine dinucleotide phosphate - reduced ⇌ 5-methyl-3-hydroxy-hexanoyl-ACP + Nicotinamide adenine dinucleotide phosphate  (cytosol)
   Genes: g.32186.CDS.8520 or g.32186.CDS.3601 or g.32186.CDS.1462 or g.32186.CDS.4668 or g.32186.CDS.9125 or g.32186.CDS.6843 or g.32186.CDS.3398 or g.32186.CDS.7770 or g.32186.CDS.8850 or g.32186.CDS.1209 or g.32186.CDS.4780 or g.32186.CDS.5481 or g.32186.CDS.740 or g.32186.CDS.8377 or g.32186.CDS.8420 or g.32186.CDS.2327 or g.32186.CDS.4384 or g.32186.CDS.3962 or g.32186.CDS.2009 or g.32186.CDS.5488 or g.32186.CDS.5710 or g.32186.CDS.7870 or g.32186.CDS.8356 or g.32186.CDS.8346 or g.32186.CDS.6591 or g.32186.CDS.2411 or g.32186.CDS.6952 or g.32186.CDS.8758 or g.32186.CDS.1003 or g.32186.CDS.205 or g.32186.CDS.4258 or g.32186.CDS.6137 or g.32186.CDS.5697 or g.32186.CDS.7169 or g.32186.CDS.4946 or g.32186.CDS.1750 or g.32186.CDS.7739 or g.32186.CDS.1995

8. 5-methyl-3-hydroxy-hexanoyl-ACP hydro-lyase (3HAD5M6), EC 4.2.1.59
   5-methyl-3-hydroxy-hexanoyl-ACP → 5-methyl-trans-hex-2-enoyl-ACP + Water  (cytosol)

9. 5mthex2eACP[c][e]:nad[c]P+ oxidoreductase (A-specific) (EAR5M6), EC 1.3.1.10
   5-methyl-trans-hex-2-enoyl-ACP + proton + Nicotinamide adenine dinucleotide phosphate - reduced → 5-methyl-hexanoyl-ACP + Nicotinamide adenine dinucleotide phosphate  (cytosol)
   Genes: g.32186.CDS.2653 or g.32186.CDS.3296

10. 5-methyl-hexanoyl-ACPmalonyl-[acyl-carrier-protein] C-acyltransferase (decarboxylating) (3OAS5M6), EC 2.3.1.41
   5-methyl-hexanoyl-ACP + proton + Malonyl-[acyl-carrier protein] → 7-methyl-3-oxo-octanoyl-ACP + acyl carrier protein + Carbon dioxide  (cytosol)
   Genes: g.32186.CDS.6231 and (g.32186.CDS.4836 or g.32186.CDS.4908 or g.32186.CDS.8158 or g.32186.CDS.5124)

11. 7-methyl-3-oxo-octanoyl-ACPNADP+ oxidoreductase (3OAR7M8), EC 1.1.1.100
   7-methyl-3-oxo-octanoyl-ACP + proton + Nicotinamide adenine dinucleotide phosphate - reduced ⇌ 7-methyl-3-hydroxy-octanoyl-ACP + Nicotinamide adenine dinucleotide phosphate  (cytosol)
   Genes: g.32186.CDS.8420 or g.32186.CDS.8377 or g.32186.CDS.740 or g.32186.CDS.5481 or g.32186.CDS.4384 or g.32186.CDS.3962 or g.32186.CDS.2327 or g.32186.CDS.8850 or g.32186.CDS.7770 or g.32186.CDS.4780 or g.32186.CDS.1209 or g.32186.CDS.3398 or g.32186.CDS.3601 or g.32186.CDS.1462 or g.32186.CDS.8520 or g.32186.CDS.9125 or g.32186.CDS.6843 or g.32186.CDS.4668 or g.32186.CDS.4946 or g.32186.CDS.1995 or g.32186.CDS.7739 or g.32186.CDS.1750 or g.32186.CDS.6137 or g.32186.CDS.4258 or g.32186.CDS.1003 or g.32186.CDS.205 or g.32186.CDS.7169 or g.32186.CDS.5697 or g.32186.CDS.8346 or g.32186.CDS.8356 or g.32186.CDS.8758 or g.32186.CDS.6952 or g.32186.CDS.2411 or g.32186.CDS.6591 or g.32186.CDS.5488 or g.32186.CDS.2009 or g.32186.CDS.7870 or g.32186.CDS.5710

12. 7-methyl-3-hydroxy-octanoyl-ACP hydro-lyase (3HAD7M8), EC 4.2.1.59
   7-methyl-3-hydroxy-octanoyl-ACP → 7-methyl-trans-oct-2-enoyl-ACP + Water  (cytosol)

13. 7mtoct2eACP[c][e]:nad[c]P+ oxidoreductase (A-specific) (EAR7M8), EC 1.3.1.10
   7-methyl-trans-oct-2-enoyl-ACP + proton + Nicotinamide adenine dinucleotide phosphate - reduced → 7-methyl-octanoyl-ACP + Nicotinamide adenine dinucleotide phosphate  (cytosol)
   Genes: g.32186.CDS.3296 or g.32186.CDS.2653

14. 7-methyl-octanoyl-ACPmalonyl-[acyl-carrier-protein] C-acyltransferase (decarboxylating) (3OAS7M8), EC 2.3.1.41
   7-methyl-octanoyl-ACP + proton + Malonyl-[acyl-carrier protein] → 9-methyl-3-oxo-decanoyl-ACP + acyl carrier protein + Carbon dioxide  (cytosol)
   Genes: g.32186.CDS.6231 and (g.32186.CDS.5124 or g.32186.CDS.8158 or g.32186.CDS.4908 or g.32186.CDS.4836)

15. 9-methyl-3-oxo-decanoyl-ACPNADP+ oxidoreductase (3OAR9M10), EC 1.1.1.100
   9-methyl-3-oxo-decanoyl-ACP + proton + Nicotinamide adenine dinucleotide phosphate - reduced ⇌ 9-methyl-3-hydroxy-decanoyl-ACP + Nicotinamide adenine dinucleotide phosphate  (cytosol)
   Genes: g.32186.CDS.7169 or g.32186.CDS.5697 or g.32186.CDS.4258 or g.32186.CDS.205 or g.32186.CDS.1003 or g.32186.CDS.6137 or g.32186.CDS.1750 or g.32186.CDS.1995 or g.32186.CDS.7739 or g.32186.CDS.4946 or g.32186.CDS.7870 or g.32186.CDS.5710 or g.32186.CDS.5488 or g.32186.CDS.2009 or g.32186.CDS.2411 or g.32186.CDS.6591 or g.32186.CDS.8758 or g.32186.CDS.6952 or g.32186.CDS.8346 or g.32186.CDS.8356 or g.32186.CDS.4780 or g.32186.CDS.1209 or g.32186.CDS.8850 or g.32186.CDS.7770 or g.32186.CDS.2327 or g.32186.CDS.4384 or g.32186.CDS.3962 or g.32186.CDS.5481 or g.32186.CDS.8377 or g.32186.CDS.8420 or g.32186.CDS.740 or g.32186.CDS.4668 or g.32186.CDS.6843 or g.32186.CDS.9125 or g.32186.CDS.3601 or g.32186.CDS.1462 or g.32186.CDS.8520 or g.32186.CDS.3398

16. 9-methyl-3-hydroxy-decanoyl-ACP hydro-lyase (3HAD9M10), EC 4.2.1.59
   9-methyl-3-hydroxy-decanoyl-ACP → 9-methyl-trans-dec-2-enoyl-ACP + Water  (cytosol)

17. 9mtdec2eACP[c][e]:nad[c]P+ oxidoreductase (A-specific (EAR9M10), EC 1.3.1.10
   9-methyl-trans-dec-2-enoyl-ACP + proton + Nicotinamide adenine dinucleotide phosphate - reduced → 9-methyl-decanoyl-ACP + Nicotinamide adenine dinucleotide phosphate  (cytosol)
   Genes: g.32186.CDS.3296 or g.32186.CDS.2653

18. 9-methyl-decanoyl-ACPmalonyl-[acyl-carrier-protein] C-acyltransferase (decarboxylating) (3OAS9M10), EC 2.3.1.41
   9-methyl-decanoyl-ACP + proton + Malonyl-[acyl-carrier protein] → 11-methyl-3-oxo-dodecanoyl-ACP + acyl carrier protein + Carbon dioxide  (cytosol)
   Genes: (g.32186.CDS.4836 or g.32186.CDS.4908 or g.32186.CDS.8158 or g.32186.CDS.5124) and g.32186.CDS.6231

19. 11-methyl-3-oxo-dodecanoyl-ACPNADP+ oxidoreductase (3OAR11M12), EC 1.1.1.100
   11-methyl-3-oxo-dodecanoyl-ACP + proton + Nicotinamide adenine dinucleotide phosphate - reduced ⇌ 11-methyl-3-hydroxy-dodecanoyl-ACP + Nicotinamide adenine dinucleotide phosphate  (cytosol)
   Genes: g.32186.CDS.5488 or g.32186.CDS.2009 or g.32186.CDS.5710 or g.32186.CDS.7870 or g.32186.CDS.8346 or g.32186.CDS.8356 or g.32186.CDS.2411 or g.32186.CDS.6591 or g.32186.CDS.8758 or g.32186.CDS.6952 or g.32186.CDS.4258 or g.32186.CDS.1003 or g.32186.CDS.205 or g.32186.CDS.6137 or g.32186.CDS.7169 or g.32186.CDS.5697 or g.32186.CDS.4946 or g.32186.CDS.1750 or g.32186.CDS.1995 or g.32186.CDS.7739 or g.32186.CDS.3601 or g.32186.CDS.1462 or g.32186.CDS.8520 or g.32186.CDS.4668 or g.32186.CDS.6843 or g.32186.CDS.9125 or g.32186.CDS.3398 or g.32186.CDS.7770 or g.32186.CDS.8850 or g.32186.CDS.4780 or g.32186.CDS.1209 or g.32186.CDS.5481 or g.32186.CDS.8420 or g.32186.CDS.8377 or g.32186.CDS.740 or g.32186.CDS.2327 or g.32186.CDS.4384 or g.32186.CDS.3962

20. 11-methyl-3-hydroxy-dodecanoyl-ACP hydro-lyase (3HAD11M12), EC 4.2.1.59
   11-methyl-3-hydroxy-dodecanoyl-ACP → 11-methyl-trans-dodec-2-enoyl-ACP + Water  (cytosol)

21. 11mtddec2eACP[c][e]:nad[c]P+ oxidoreductase (A-specific) (EAR11M12), EC 1.3.1.10
   11-methyl-trans-dodec-2-enoyl-ACP + proton + Nicotinamide adenine dinucleotide phosphate - reduced → 11-methyl-dodecanoyl-ACP + Nicotinamide adenine dinucleotide phosphate  (cytosol)
   Genes: g.32186.CDS.2653 or g.32186.CDS.3296

22. 11-methyl-dodecanoyl-ACPmalonyl-[acyl-carrier-protein] C-acyltransferase (decarboxylating) (3OAS11M12), EC 2.3.1.41
   11-methyl-dodecanoyl-ACP + proton + Malonyl-[acyl-carrier protein] → 13-methyl-3-oxo-tetra-decanoyl-ACP + acyl carrier protein + Carbon dioxide  (cytosol)
   Genes: g.32186.CDS.6231 and (g.32186.CDS.5124 or g.32186.CDS.8158 or g.32186.CDS.4908 or g.32186.CDS.4836)

23. 13-methyl-3-oxo-tetra-decanoyl-ACPNADP+ oxidoreductase (3OAR13M14), EC 1.1.1.100
   13-methyl-3-oxo-tetra-decanoyl-ACP + proton + Nicotinamide adenine dinucleotide phosphate - reduced ⇌ 13-methyl-3-hydroxy-tetra-decanoyl-ACP + Nicotinamide adenine dinucleotide phosphate  (cytosol)
   Genes: g.32186.CDS.6952 or g.32186.CDS.8758 or g.32186.CDS.6591 or g.32186.CDS.2411 or g.32186.CDS.8356 or g.32186.CDS.8346 or g.32186.CDS.7870 or g.32186.CDS.5710 or g.32186.CDS.2009 or g.32186.CDS.5488 or g.32186.CDS.7739 or g.32186.CDS.1995 or g.32186.CDS.1750 or g.32186.CDS.4946 or g.32186.CDS.5697 or g.32186.CDS.7169 or g.32186.CDS.6137 or g.32186.CDS.205 or g.32186.CDS.1003 or g.32186.CDS.4258 or g.32186.CDS.3398 or g.32186.CDS.9125 or g.32186.CDS.6843 or g.32186.CDS.4668 or g.32186.CDS.8520 or g.32186.CDS.1462 or g.32186.CDS.3601 or g.32186.CDS.4384 or g.32186.CDS.3962 or g.32186.CDS.2327 or g.32186.CDS.740 or g.32186.CDS.8377 or g.32186.CDS.8420 or g.32186.CDS.5481 or g.32186.CDS.1209 or g.32186.CDS.4780 or g.32186.CDS.7770 or g.32186.CDS.8850

24. 13-methyl-3-hydroxy-tetra-decanoyl-ACP hydro-lyase (3HAD13M14), EC 4.2.1.59
   13-methyl-3-hydroxy-tetra-decanoyl-ACP → 13-methyl-trans-tetra-dec-2-enoyl-ACP + Water  (cytosol)

25. 13mtmrs2eACP[c][e]:nad[c]P+ oxidoreductase (A-specific) (EAR13M14), EC 1.3.1.10
   13-methyl-trans-tetra-dec-2-enoyl-ACP + proton + Nicotinamide adenine dinucleotide phosphate - reduced → 13-methyl-tetra-decanoyl-ACP + Nicotinamide adenine dinucleotide phosphate  (cytosol)
   Genes: g.32186.CDS.3296 or g.32186.CDS.2653

26. 13-methyl-tetra-decanoyl-ACPmalonyl-[acyl-carrier-protein] C-acyltransferase (decarboxylating) (3OAS13M14), EC 2.3.1.41
   13-methyl-tetra-decanoyl-ACP + proton + Malonyl-[acyl-carrier protein] → 15-methyl-3-oxo-hexa-decanoyl-ACP + acyl carrier protein + Carbon dioxide  (cytosol)
   Genes: g.32186.CDS.6231 and (g.32186.CDS.4908 or g.32186.CDS.8158 or g.32186.CDS.5124 or g.32186.CDS.4836)

27. 15-methyl-3-oxo-hexa-decanoyl-ACPNADP+ oxidoreductase (3OAR15M16), EC 1.1.1.100
   15-methyl-3-oxo-hexa-decanoyl-ACP + proton + Nicotinamide adenine dinucleotide phosphate - reduced ⇌ 15-methyl-3-hydroxy-hexa-decanoyl-ACP + Nicotinamide adenine dinucleotide phosphate  (cytosol)
   Genes: g.32186.CDS.4946 or g.32186.CDS.1750 or g.32186.CDS.1995 or g.32186.CDS.7739 or g.32186.CDS.4258 or g.32186.CDS.205 or g.32186.CDS.1003 or g.32186.CDS.6137 or g.32186.CDS.7169 or g.32186.CDS.5697 or g.32186.CDS.8346 or g.32186.CDS.8356 or g.32186.CDS.2411 or g.32186.CDS.6591 or g.32186.CDS.8758 or g.32186.CDS.6952 or g.32186.CDS.5488 or g.32186.CDS.2009 or g.32186.CDS.7870 or g.32186.CDS.5710 or g.32186.CDS.5481 or g.32186.CDS.8377 or g.32186.CDS.8420 or g.32186.CDS.740 or g.32186.CDS.2327 or g.32186.CDS.4384 or g.32186.CDS.3962 or g.32186.CDS.8850 or g.32186.CDS.7770 or g.32186.CDS.1209 or g.32186.CDS.4780 or g.32186.CDS.3398 or g.32186.CDS.3601 or g.32186.CDS.1462 or g.32186.CDS.8520 or g.32186.CDS.4668 or g.32186.CDS.6843 or g.32186.CDS.9125

28. 15-methyl-3-hydroxy-hexa-decanoyl-ACP hydro-lyase (3HAD15M16), EC 4.2.1.59
   15-methyl-3-hydroxy-hexa-decanoyl-ACP → 15-methyl-trans-hexa-dec-2-enoyl-ACP + Water  (cytosol)

29. 15mtpalm2eACP[c][e]:nad[c]P+ oxidoreductase (A-specific) (EAR15M16), EC 1.3.1.10
   15-methyl-trans-hexa-dec-2-enoyl-ACP + proton + Nicotinamide adenine dinucleotide phosphate - reduced → 15-methyl-hexa-decanoyl-ACP + Nicotinamide adenine dinucleotide phosphate  (cytosol)
   Genes: g.32186.CDS.2653 or g.32186.CDS.3296

30. 4-methyl-3-oxo-hexanoyl-ACPmalonyl-[acyl-carrier-protein] C-acyltransferase (decarboxylating) (3OAS4M3O6), EC 2.3.1.41
   2-methylbutanoyl-ACP,2-methylbutyryl-ACP + proton + Malonyl-[acyl-carrier protein] → 4-methyl-3-oxo-hexanoyl-ACP + acyl carrier protein + Carbon dioxide  (cytosol)
   Genes: (g.32186.CDS.4836 or g.32186.CDS.5124 or g.32186.CDS.4908 or g.32186.CDS.8158) and g.32186.CDS.6231

31. 4-methyl-3-oxo-hexanoyl-ACPNADP+ oxidoreductase (3OAR4M6), EC 1.1.1.100
   4-methyl-3-oxo-hexanoyl-ACP + proton + Nicotinamide adenine dinucleotide phosphate - reduced ⇌ 4-methyl-3-hydroxy-hexanoyl-ACP + Nicotinamide adenine dinucleotide phosphate  (cytosol)
   Genes: g.32186.CDS.8520 or g.32186.CDS.3601 or g.32186.CDS.1462 or g.32186.CDS.4668 or g.32186.CDS.6843 or g.32186.CDS.9125 or g.32186.CDS.3398 or g.32186.CDS.7770 or g.32186.CDS.8850 or g.32186.CDS.1209 or g.32186.CDS.4780 or g.32186.CDS.5481 or g.32186.CDS.740 or g.32186.CDS.8420 or g.32186.CDS.8377 or g.32186.CDS.2327 or g.32186.CDS.4384 or g.32186.CDS.3962 or g.32186.CDS.2009 or g.32186.CDS.5488 or g.32186.CDS.7870 or g.32186.CDS.5710 or g.32186.CDS.8356 or g.32186.CDS.8346 or g.32186.CDS.6591 or g.32186.CDS.2411 or g.32186.CDS.6952 or g.32186.CDS.8758 or g.32186.CDS.205 or g.32186.CDS.1003 or g.32186.CDS.4258 or g.32186.CDS.6137 or g.32186.CDS.5697 or g.32186.CDS.7169 or g.32186.CDS.4946 or g.32186.CDS.1750 or g.32186.CDS.7739 or g.32186.CDS.1995

32. 4-methyl-3-hydroxy-hexanoyl-ACP hydro-lyase (3HAD4M6), EC 4.2.1.59
   4-methyl-3-hydroxy-hexanoyl-ACP → 4-methyl-trans-hex-2-enoyl-ACP + Water  (cytosol)

33. 4mthex2eACP[c][e]:nad[c]P+ oxidoreductase (A-specific) (EAR4M6), EC 1.3.1.10
   4-methyl-trans-hex-2-enoyl-ACP + proton + Nicotinamide adenine dinucleotide phosphate - reduced → 4-methyl-hexanoyl-ACP + Nicotinamide adenine dinucleotide phosphate  (cytosol)
   Genes: g.32186.CDS.2653 or g.32186.CDS.3296

34. 4-methyl-hexanoyl-ACPmalonyl-[acyl-carrier-protein] C-acyltransferase (decarboxylating) (3OAS4M6), EC 2.3.1.41
   4-methyl-hexanoyl-ACP + proton + Malonyl-[acyl-carrier protein] → 6-methyl-3-oxo-octanoyl-ACP + acyl carrier protein + Carbon dioxide  (cytosol)
   Genes: (g.32186.CDS.5124 or g.32186.CDS.4908 or g.32186.CDS.8158 or g.32186.CDS.4836) and g.32186.CDS.6231

35. 6-methyl-3-oxo-octanoyl-ACPNADP+ oxidoreductase (3OAR6M8), EC 1.1.1.100
   6-methyl-3-oxo-octanoyl-ACP + proton + Nicotinamide adenine dinucleotide phosphate - reduced ⇌ 6-methyl-3-hydroxy-octanoyl-ACP + Nicotinamide adenine dinucleotide phosphate  (cytosol)
   Genes: g.32186.CDS.4258 or g.32186.CDS.205 or g.32186.CDS.1003 or g.32186.CDS.6137 or g.32186.CDS.7169 or g.32186.CDS.5697 or g.32186.CDS.4946 or g.32186.CDS.1750 or g.32186.CDS.1995 or g.32186.CDS.7739 or g.32186.CDS.5488 or g.32186.CDS.2009 or g.32186.CDS.5710 or g.32186.CDS.7870 or g.32186.CDS.8346 or g.32186.CDS.8356 or g.32186.CDS.2411 or g.32186.CDS.6591 or g.32186.CDS.8758 or g.32186.CDS.6952 or g.32186.CDS.8850 or g.32186.CDS.7770 or g.32186.CDS.1209 or g.32186.CDS.4780 or g.32186.CDS.5481 or g.32186.CDS.8420 or g.32186.CDS.8377 or g.32186.CDS.740 or g.32186.CDS.2327 or g.32186.CDS.4384 or g.32186.CDS.3962 or g.32186.CDS.3601 or g.32186.CDS.1462 or g.32186.CDS.8520 or g.32186.CDS.4668 or g.32186.CDS.6843 or g.32186.CDS.9125 or g.32186.CDS.3398

36. 6-methyl-3-hydroxy-octanoyl-ACP hydro-lyase (3HAD6M8), EC 4.2.1.59
   6-methyl-3-hydroxy-octanoyl-ACP → 6-methyl-trans-oct-2-enoyl-ACP + Water  (cytosol)

37. 6mtoct2eACP[c][e]:nad[c]P+ oxidoreductase (A-specific) (EAR6M8), EC 1.3.1.10
   6-methyl-trans-oct-2-enoyl-ACP + proton + Nicotinamide adenine dinucleotide phosphate - reduced → 6-methyl-octanoyl-ACP + Nicotinamide adenine dinucleotide phosphate  (cytosol)
   Genes: g.32186.CDS.3296 or g.32186.CDS.2653

38. 6-methyl-octanoyl-ACPmalonyl-[acyl-carrier-protein] C-acyltransferase (decarboxylating) (3OAS6M8), EC 2.3.1.41
   6-methyl-octanoyl-ACP + proton + Malonyl-[acyl-carrier protein] → 8-methyl-3-oxo-decanoyl-ACP + acyl carrier protein + Carbon dioxide  (cytosol)
   Genes: g.32186.CDS.6231 and (g.32186.CDS.4908 or g.32186.CDS.8158 or g.32186.CDS.5124 or g.32186.CDS.4836)

39. 8-methyl-3-oxo-decanoyl-ACPNADP+ oxidoreductase (3OAR8M10), EC 1.1.1.100
   8-methyl-3-oxo-decanoyl-ACP + proton + Nicotinamide adenine dinucleotide phosphate - reduced ⇌ 8-methyl-3-hydroxy-decanoyl-ACP + Nicotinamide adenine dinucleotide phosphate  (cytosol)
   Genes: g.32186.CDS.2411 or g.32186.CDS.6591 or g.32186.CDS.8758 or g.32186.CDS.6952 or g.32186.CDS.8346 or g.32186.CDS.8356 or g.32186.CDS.7870 or g.32186.CDS.5710 or g.32186.CDS.5488 or g.32186.CDS.2009 or g.32186.CDS.1750 or g.32186.CDS.1995 or g.32186.CDS.7739 or g.32186.CDS.4946 or g.32186.CDS.7169 or g.32186.CDS.5697 or g.32186.CDS.4258 or g.32186.CDS.1003 or g.32186.CDS.205 or g.32186.CDS.6137 or g.32186.CDS.3398 or g.32186.CDS.4668 or g.32186.CDS.6843 or g.32186.CDS.9125 or g.32186.CDS.3601 or g.32186.CDS.1462 or g.32186.CDS.8520 or g.32186.CDS.2327 or g.32186.CDS.4384 or g.32186.CDS.3962 or g.32186.CDS.5481 or g.32186.CDS.8420 or g.32186.CDS.8377 or g.32186.CDS.740 or g.32186.CDS.1209 or g.32186.CDS.4780 or g.32186.CDS.7770 or g.32186.CDS.8850

40. 8-methyl-3-hydroxy-decanoyl-ACP hydro-lyase (3HAD8M10), EC 4.2.1.59
   8-methyl-3-hydroxy-decanoyl-ACP → 8-methyl-trans-dec-2-enoyl-ACP + Water  (cytosol)

41. 8mtdec2eACP[c][e]:nad[c]P+ oxidoreductase (A-specific) (EAR8M10), EC 1.3.1.10
   8-methyl-trans-dec-2-enoyl-ACP + proton + Nicotinamide adenine dinucleotide phosphate - reduced → 8-methyl-decanoyl-ACP + Nicotinamide adenine dinucleotide phosphate  (cytosol)
   Genes: g.32186.CDS.2653 or g.32186.CDS.3296

42. 8-methyl-decanoyl-ACPmalonyl-[acyl-carrier-protein] C-acyltransferase (decarboxylating) (3OAS8M10), EC 2.3.1.41
   8-methyl-decanoyl-ACP + proton + Malonyl-[acyl-carrier protein] → 10-methyl-3-oxo-dodecanoyl-ACP + acyl carrier protein + Carbon dioxide  (cytosol)
   Genes: g.32186.CDS.6231 and (g.32186.CDS.4836 or g.32186.CDS.4908 or g.32186.CDS.8158 or g.32186.CDS.5124)

43. 10-methyl-3-oxo-dodecanoyl-ACPNADP+ oxidoreductase (3OAR10M12), EC 1.1.1.100
   10-methyl-3-oxo-dodecanoyl-ACP + proton + Nicotinamide adenine dinucleotide phosphate - reduced ⇌ 10-methyl-3-hydroxy-dodecanoyl-ACP + Nicotinamide adenine dinucleotide phosphate  (cytosol)
   Genes: g.32186.CDS.7739 or g.32186.CDS.1995 or g.32186.CDS.1750 or g.32186.CDS.4946 or g.32186.CDS.5697 or g.32186.CDS.7169 or g.32186.CDS.6137 or g.32186.CDS.1003 or g.32186.CDS.205 or g.32186.CDS.4258 or g.32186.CDS.6952 or g.32186.CDS.8758 or g.32186.CDS.6591 or g.32186.CDS.2411 or g.32186.CDS.8356 or g.32186.CDS.8346 or g.32186.CDS.5710 or g.32186.CDS.7870 or g.32186.CDS.2009 or g.32186.CDS.5488 or g.32186.CDS.3962 or g.32186.CDS.4384 or g.32186.CDS.2327 or g.32186.CDS.740 or g.32186.CDS.8377 or g.32186.CDS.8420 or g.32186.CDS.5481 or g.32186.CDS.4780 or g.32186.CDS.1209 or g.32186.CDS.8850 or g.32186.CDS.7770 or g.32186.CDS.3398 or g.32186.CDS.6843 or g.32186.CDS.9125 or g.32186.CDS.4668 or g.32186.CDS.8520 or g.32186.CDS.1462 or g.32186.CDS.3601

44. 10-methyl-3-hydroxy-dodecanoyl-ACP hydro-lyase (3HAD10M12), EC 4.2.1.59
   10-methyl-3-hydroxy-dodecanoyl-ACP → 10-methyl-trans-dodec-2-enoyl-ACP + Water  (cytosol)

45. 10mtddec2eACP[c][e]:nad[c]P+ oxidoreductase (A-specific) (EAR10M12), EC 1.3.1.10
   10-methyl-trans-dodec-2-enoyl-ACP + proton + Nicotinamide adenine dinucleotide phosphate - reduced → 10-methyl-dodecanoyl-ACP + Nicotinamide adenine dinucleotide phosphate  (cytosol)
   Genes: g.32186.CDS.3296 or g.32186.CDS.2653

46. 10-methyl-dodecanoyl-ACPmalonyl-[acyl-carrier-protein] C-acyltransferase (decarboxylating) (3OAS10M12), EC 2.3.1.41
   10-methyl-dodecanoyl-ACP + proton + Malonyl-[acyl-carrier protein] → 12-methyl-3-oxo-tetra-decanoyl-ACP + acyl carrier protein + Carbon dioxide  (cytosol)
   Genes: (g.32186.CDS.4836 or g.32186.CDS.8158 or g.32186.CDS.4908 or g.32186.CDS.5124) and g.32186.CDS.6231

47. 12-methyl-3-oxo-tetra-decanoyl-ACPNADP+ oxidoreductase (3OAR12M14), EC 1.1.1.100
   12-methyl-3-oxo-tetra-decanoyl-ACP + proton + Nicotinamide adenine dinucleotide phosphate - reduced ⇌ 12-methyl-3-hydroxy-tetra-decanoyl-ACP + Nicotinamide adenine dinucleotide phosphate  (cytosol)
   Genes: g.32186.CDS.2009 or g.32186.CDS.5488 or g.32186.CDS.5710 or g.32186.CDS.7870 or g.32186.CDS.8356 or g.32186.CDS.8346 or g.32186.CDS.6952 or g.32186.CDS.8758 or g.32186.CDS.6591 or g.32186.CDS.2411 or g.32186.CDS.6137 or g.32186.CDS.1003 or g.32186.CDS.205 or g.32186.CDS.4258 or g.32186.CDS.5697 or g.32186.CDS.7169 or g.32186.CDS.4946 or g.32186.CDS.7739 or g.32186.CDS.1995 or g.32186.CDS.1750 or g.32186.CDS.8520 or g.32186.CDS.1462 or g.32186.CDS.3601 or g.32186.CDS.6843 or g.32186.CDS.9125 or g.32186.CDS.4668 or g.32186.CDS.3398 or g.32186.CDS.7770 or g.32186.CDS.8850 or g.32186.CDS.1209 or g.32186.CDS.4780 or g.32186.CDS.740 or g.32186.CDS.8377 or g.32186.CDS.8420 or g.32186.CDS.5481 or g.32186.CDS.4384 or g.32186.CDS.3962 or g.32186.CDS.2327

48. 12-methyl-3-hydroxy-tetra-decanoyl-ACP hydro-lyase (3HAD12M14), EC 4.2.1.59
   12-methyl-3-hydroxy-tetra-decanoyl-ACP → 12-methyl-trans-tetra-dec-2-enoyl-ACP + Water  (cytosol)

49. 12mtmrs2eACP[c][e]:nad[c]P+ oxidoreductase (A-specific) (EAR12M14), EC 1.3.1.10
   12-methyl-trans-tetra-dec-2-enoyl-ACP + proton + Nicotinamide adenine dinucleotide phosphate - reduced → 12-methyl-tetra-decanoyl-ACP + Nicotinamide adenine dinucleotide phosphate  (cytosol)
   Genes: g.32186.CDS.3296 or g.32186.CDS.2653

50. 12-methyl-tetra-decanoyl-ACPmalonyl-[acyl-carrier-protein] C-acyltransferase (decarboxylating) (3OAS12M14), EC 2.3.1.41
   12-methyl-tetra-decanoyl-ACP + proton + Malonyl-[acyl-carrier protein] → 14-methyl-3-oxo-hexa-decanoyl-ACP + acyl carrier protein + Carbon dioxide  (cytosol)
   Genes: g.32186.CDS.6231 and (g.32186.CDS.4836 or g.32186.CDS.5124 or g.32186.CDS.4908 or g.32186.CDS.8158)

51. 14-methyl-3-oxo-hexa-decanoyl-ACPNADP+ oxidoreductase (3OAR14M16), EC 1.1.1.100
   14-methyl-3-oxo-hexa-decanoyl-ACP + proton + Nicotinamide adenine dinucleotide phosphate - reduced ⇌ 14-methyl-3-hydroxy-hexa-decanoyl-ACP + Nicotinamide adenine dinucleotide phosphate  (cytosol)
   Genes: g.32186.CDS.6952 or g.32186.CDS.8758 or g.32186.CDS.6591 or g.32186.CDS.2411 or g.32186.CDS.8356 or g.32186.CDS.8346 or g.32186.CDS.7870 or g.32186.CDS.5710 or g.32186.CDS.2009 or g.32186.CDS.5488 or g.32186.CDS.7739 or g.32186.CDS.1995 or g.32186.CDS.1750 or g.32186.CDS.4946 or g.32186.CDS.5697 or g.32186.CDS.7169 or g.32186.CDS.6137 or g.32186.CDS.1003 or g.32186.CDS.205 or g.32186.CDS.4258 or g.32186.CDS.3398 or g.32186.CDS.9125 or g.32186.CDS.6843 or g.32186.CDS.4668 or g.32186.CDS.8520 or g.32186.CDS.3601 or g.32186.CDS.1462 or g.32186.CDS.3962 or g.32186.CDS.4384 or g.32186.CDS.2327 or g.32186.CDS.740 or g.32186.CDS.8420 or g.32186.CDS.8377 or g.32186.CDS.5481 or g.32186.CDS.1209 or g.32186.CDS.4780 or g.32186.CDS.8850 or g.32186.CDS.7770

52. 14-methyl-3-hydroxy-hexa-decanoyl-ACP hydro-lyase (3HAD14M16), EC 4.2.1.59
   14-methyl-3-hydroxy-hexa-decanoyl-ACP → 14-methyl-trans-hexa-dec-2-enoyl-ACP + Water  (cytosol)

53. 14mtpalm2eACP[c][e]:nad[c]P+ oxidoreductase (A-specific) (EAR14M16), EC 1.3.1.10
   14-methyl-trans-hexa-dec-2-enoyl-ACP + proton + Nicotinamide adenine dinucleotide phosphate - reduced → 14-methyl-hexa-decanoyl-ACP + Nicotinamide adenine dinucleotide phosphate  (cytosol)
   Genes: g.32186.CDS.2653 or g.32186.CDS.3296

54. 10mtundec2eACP[c][e]:nad[c]P+ oxidoreductase (A-specific) (EAR10M11), EC 1.3.1.10
   10-methyl-trans-undec-2-enoyl-ACP + proton + Nicotinamide adenine dinucleotide phosphate - reduced → 10-methyl-undecanoyl-ACP + Nicotinamide adenine dinucleotide phosphate  (cytosol)
   Genes: g.32186.CDS.3296 or g.32186.CDS.2653

55. 10-methyl-undecanoyl-ACPmalonyl-[acyl-carrier-protein] C-acyltransferase (decarboxylating) (3OAS10M11), EC 2.3.1.41
   10-methyl-undecanoyl-ACP + proton + Malonyl-[acyl-carrier protein] → 12-methyl-3-oxo-tridecanoyl-ACP + acyl carrier protein + Carbon dioxide  (cytosol)
   Genes: (g.32186.CDS.8158 or g.32186.CDS.4908 or g.32186.CDS.5124 or g.32186.CDS.4836) and g.32186.CDS.6231

56. 12-methyl-3-oxo-tridecanoyl-ACPNADP+ oxidoreductase (3OAR12M13), EC 1.1.1.100
   12-methyl-3-oxo-tridecanoyl-ACP + proton + Nicotinamide adenine dinucleotide phosphate - reduced ⇌ 12-methyl-3-hydroxy-tridecanoyl-ACP + Nicotinamide adenine dinucleotide phosphate  (cytosol)
   Genes: g.32186.CDS.5488 or g.32186.CDS.2009 or g.32186.CDS.7870 or g.32186.CDS.5710 or g.32186.CDS.8346 or g.32186.CDS.8356 or g.32186.CDS.2411 or g.32186.CDS.6591 or g.32186.CDS.8758 or g.32186.CDS.6952 or g.32186.CDS.4258 or g.32186.CDS.205 or g.32186.CDS.1003 or g.32186.CDS.6137 or g.32186.CDS.7169 or g.32186.CDS.5697 or g.32186.CDS.4946 or g.32186.CDS.1750 or g.32186.CDS.1995 or g.32186.CDS.7739 or g.32186.CDS.1462 or g.32186.CDS.3601 or g.32186.CDS.8520 or g.32186.CDS.4668 or g.32186.CDS.6843 or g.32186.CDS.9125 or g.32186.CDS.3398 or g.32186.CDS.8850 or g.32186.CDS.7770 or g.32186.CDS.4780 or g.32186.CDS.1209 or g.32186.CDS.5481 or g.32186.CDS.8377 or g.32186.CDS.8420 or g.32186.CDS.740 or g.32186.CDS.2327 or g.32186.CDS.3962 or g.32186.CDS.4384

57. enoyl-[acyl-carrier-protein] reductase (NADH) (n-C12:1) (EAR121x), EC 1.3.1.9
   proton + Nicotinamide adenine dinucleotide - reduced + trans-3-cis-5-dodecenoyl-[acyl-carrier protein] → cis-dodec-5-enoyl-[acyl-carrier protein] (n-C12:1) + Nicotinamide adenine dinucleotide  (cytosol)

58. 3-oxoacyl-[acyl-carrier-protein] synthase (n-C14:1) (3OAS141), EC 2.3.1.41
   cis-dodec-5-enoyl-[acyl-carrier protein] (n-C12:1) + proton + Malonyl-[acyl-carrier protein] → 3-oxo-cis-myristol-7-eoyl-[acyl-carrier protein] + acyl carrier protein + Carbon dioxide  (cytosol)

59. 12mttritec2eACP[c][e]:nad[c]P+ oxidoreductase (A-specific) (EAR12M13), EC 1.3.1.10
   12-methyl-trans-tridec-2-enoyl-ACP + proton + Nicotinamide adenine dinucleotide phosphate - reduced → 12-methyl-tridecanoyl-ACP + Nicotinamide adenine dinucleotide phosphate  (cytosol)
   Genes: g.32186.CDS.3296 or g.32186.CDS.2653

60. 12-methyl-tridecanoyl-ACPmalonyl-[acyl-carrier-protein] C-acyltransferase (decarboxylating) (3OAS12M13), EC 2.3.1.41
   12-methyl-tridecanoyl-ACP + proton + Malonyl-[acyl-carrier protein] → 14-methyl-3-oxo-pentadecanoyl-ACP + acyl carrier protein + Carbon dioxide  (cytosol)
   Genes: (g.32186.CDS.4908 or g.32186.CDS.8158 or g.32186.CDS.5124 or g.32186.CDS.4836) and g.32186.CDS.6231

61. 14-methyl-3-oxo-pentadecanoyl-ACPNADP+ oxidoreductase (3OAR14M15), EC 1.1.1.100
   14-methyl-3-oxo-pentadecanoyl-ACP + proton + Nicotinamide adenine dinucleotide phosphate - reduced ⇌ 14-methyl-3-hydroxy-pentadecanoyl-ACP + Nicotinamide adenine dinucleotide phosphate  (cytosol)
   Genes: g.32186.CDS.3962 or g.32186.CDS.4384 or g.32186.CDS.2327 or g.32186.CDS.8377 or g.32186.CDS.8420 or g.32186.CDS.740 or g.32186.CDS.5481 or g.32186.CDS.4780 or g.32186.CDS.1209 or g.32186.CDS.8850 or g.32186.CDS.7770 or g.32186.CDS.3398 or g.32186.CDS.6843 or g.32186.CDS.9125 or g.32186.CDS.4668 or g.32186.CDS.1462 or g.32186.CDS.3601 or g.32186.CDS.8520 or g.32186.CDS.1995 or g.32186.CDS.7739 or g.32186.CDS.1750 or g.32186.CDS.4946 or g.32186.CDS.7169 or g.32186.CDS.5697 or g.32186.CDS.6137 or g.32186.CDS.4258 or g.32186.CDS.205 or g.32186.CDS.1003 or g.32186.CDS.8758 or g.32186.CDS.6952 or g.32186.CDS.2411 or g.32186.CDS.6591 or g.32186.CDS.8346 or g.32186.CDS.8356 or g.32186.CDS.7870 or g.32186.CDS.5710 or g.32186.CDS.5488 or g.32186.CDS.2009

62. 14mtpentdec2eACP[c][e]:nad[c]P+ oxidoreductase (A-specific) (EAR14M15), EC 1.3.1.10
   14-methyl-trans-pentadec-2-enoyl-ACP + proton + Nicotinamide adenine dinucleotide phosphate - reduced → 14-methyl-pentadecanoyl-ACP + Nicotinamide adenine dinucleotide phosphate  (cytosol)
   Genes: g.32186.CDS.2653 or g.32186.CDS.3296

63. enoyl-[acyl-carrier-protein] reductase (NADPH) (n-C18:0) (EAR180y), EC 1.3.1.10
   proton + Nicotinamide adenine dinucleotide phosphate - reduced + trans-octadec-2-enoyl-[acyl-carrier protein] → Nicotinamide adenine dinucleotide phosphate + Octadecanoyl-ACP (n-C18:0ACP)  (cytosol)
   Genes: g.32186.CDS.3296 or g.32186.CDS.2653

64. 4mtpent2eACP[c][e]:nad[c]P+ oxidoreductase (A-specific) (EAR4M5), EC 1.3.1.10
   4-methyl-trans-pent-2-enoyl-ACP + proton + Nicotinamide adenine dinucleotide phosphate - reduced → 4-methyl-pentanoyl-ACP + Nicotinamide adenine dinucleotide phosphate  (cytosol)
   Genes: g.32186.CDS.2653 or g.32186.CDS.3296

65. 4-methyl-pentanoyl-ACPmalonyl-[acyl-carrier-protein] C-acyltransferase (decarboxylating) (3OAS4M5), EC 2.3.1.41
   4-methyl-pentanoyl-ACP + proton + Malonyl-[acyl-carrier protein] → 6-methyl-3-oxo-heptanoyl-ACP + acyl carrier protein + Carbon dioxide  (cytosol)
   Genes: g.32186.CDS.6231 and (g.32186.CDS.4836 or g.32186.CDS.5124 or g.32186.CDS.4908 or g.32186.CDS.8158)

66. 6-methyl-3-oxo-heptanoyl-ACPNADP+ oxidoreductase (3OAR6M7), EC 1.1.1.100
   6-methyl-3-oxo-heptanoyl-ACP + proton + Nicotinamide adenine dinucleotide phosphate - reduced ⇌ 6-methyl-3-hydroxy-heptanoyl-ACP + Nicotinamide adenine dinucleotide phosphate  (cytosol)
   Genes: g.32186.CDS.6843 or g.32186.CDS.9125 or g.32186.CDS.4668 or g.32186.CDS.8520 or g.32186.CDS.1462 or g.32186.CDS.3601 or g.32186.CDS.3398 or g.32186.CDS.1209 or g.32186.CDS.4780 or g.32186.CDS.7770 or g.32186.CDS.8850 or g.32186.CDS.4384 or g.32186.CDS.3962 or g.32186.CDS.2327 or g.32186.CDS.740 or g.32186.CDS.8377 or g.32186.CDS.8420 or g.32186.CDS.5481 or g.32186.CDS.5710 or g.32186.CDS.7870 or g.32186.CDS.2009 or g.32186.CDS.5488 or g.32186.CDS.6952 or g.32186.CDS.8758 or g.32186.CDS.6591 or g.32186.CDS.2411 or g.32186.CDS.8356 or g.32186.CDS.8346 or g.32186.CDS.5697 or g.32186.CDS.7169 or g.32186.CDS.6137 or g.32186.CDS.1003 or g.32186.CDS.205 or g.32186.CDS.4258 or g.32186.CDS.7739 or g.32186.CDS.1995 or g.32186.CDS.1750 or g.32186.CDS.4946

67. 6mthept2eACP[c][e]:nad[c]P+ oxidoreductase (A-specific) (EAR6M7), EC 1.3.1.10
   6-methyl-trans-hept-2-enoyl-ACP + proton + Nicotinamide adenine dinucleotide phosphate - reduced → 6-methyl-heptanoyl-ACP + Nicotinamide adenine dinucleotide phosphate  (cytosol)
   Genes: g.32186.CDS.2653 or g.32186.CDS.3296

68. 6-methyl-heptanoyl-ACPmalonyl-[acyl-carrier-protein] C-acyltransferase (decarboxylating) (3OAS6M7), EC 2.3.1.41
   6-methyl-heptanoyl-ACP + proton + Malonyl-[acyl-carrier protein] → 8-methyl-3-oxo-nonanoyl-ACP + acyl carrier protein + Carbon dioxide  (cytosol)
   Genes: g.32186.CDS.6231 and (g.32186.CDS.4836 or g.32186.CDS.5124 or g.32186.CDS.4908 or g.32186.CDS.8158)

69. 8-methyl-3-oxo-nonanoyl-ACPNADP+ oxidoreductase (3OAR8M9), EC 1.1.1.100
   8-methyl-3-oxo-nonanoyl-ACP + proton + Nicotinamide adenine dinucleotide phosphate - reduced ⇌ 8-methyl-3-hydroxy-nonanoyl-ACP + Nicotinamide adenine dinucleotide phosphate  (cytosol)
   Genes: g.32186.CDS.3398 or g.32186.CDS.3601 or g.32186.CDS.1462 or g.32186.CDS.8520 or g.32186.CDS.4668 or g.32186.CDS.9125 or g.32186.CDS.6843 or g.32186.CDS.5481 or g.32186.CDS.8420 or g.32186.CDS.8377 or g.32186.CDS.740 or g.32186.CDS.2327 or g.32186.CDS.3962 or g.32186.CDS.4384 or g.32186.CDS.7770 or g.32186.CDS.8850 or g.32186.CDS.1209 or g.32186.CDS.4780 or g.32186.CDS.8346 or g.32186.CDS.8356 or g.32186.CDS.2411 or g.32186.CDS.6591 or g.32186.CDS.8758 or g.32186.CDS.6952 or g.32186.CDS.5488 or g.32186.CDS.2009 or g.32186.CDS.7870 or g.32186.CDS.5710 or g.32186.CDS.4946 or g.32186.CDS.1750 or g.32186.CDS.1995 or g.32186.CDS.7739 or g.32186.CDS.4258 or g.32186.CDS.1003 or g.32186.CDS.205 or g.32186.CDS.6137 or g.32186.CDS.7169 or g.32186.CDS.5697

70. 8mtnon2eACP[c][e]:nad[c]P+ oxidoreductase (A-specific) (EAR8M9), EC 1.3.1.10
   8-methyl-trans-non-2-enoyl-ACP + proton + Nicotinamide adenine dinucleotide phosphate - reduced → 8-methyl-nonanoyl-ACP + Nicotinamide adenine dinucleotide phosphate  (cytosol)
   Genes: g.32186.CDS.3296 or g.32186.CDS.2653

71. 8-methyl-nonanoyl-ACPmalonyl-[acyl-carrier-protein] C-acyltransferase (decarboxylating) (3OAS8M9), EC 2.3.1.41
   8-methyl-nonanoyl-ACP + proton + Malonyl-[acyl-carrier protein] → 10-methyl-3-oxo-undecanoyl-ACP + acyl carrier protein + Carbon dioxide  (cytosol)
   Genes: (g.32186.CDS.4836 or g.32186.CDS.5124 or g.32186.CDS.4908 or g.32186.CDS.8158) and g.32186.CDS.6231

72. 10-methyl-3-oxo-undecanoyl-ACPNADP+ oxidoreductase (3OAR10M11), EC 1.1.1.100
   10-methyl-3-oxo-undecanoyl-ACP + proton + Nicotinamide adenine dinucleotide phosphate - reduced ⇌ 10-methyl-3-hydroxy-undecanoyl-ACP + Nicotinamide adenine dinucleotide phosphate  (cytosol)
   Genes: g.32186.CDS.3398 or g.32186.CDS.3601 or g.32186.CDS.1462 or g.32186.CDS.8520 or g.32186.CDS.4668 or g.32186.CDS.9125 or g.32186.CDS.6843 or g.32186.CDS.5481 or g.32186.CDS.8420 or g.32186.CDS.8377 or g.32186.CDS.740 or g.32186.CDS.2327 or g.32186.CDS.4384 or g.32186.CDS.3962 or g.32186.CDS.7770 or g.32186.CDS.8850 or g.32186.CDS.4780 or g.32186.CDS.1209 or g.32186.CDS.8346 or g.32186.CDS.8356 or g.32186.CDS.2411 or g.32186.CDS.6591 or g.32186.CDS.8758 or g.32186.CDS.6952 or g.32186.CDS.5488 or g.32186.CDS.2009 or g.32186.CDS.5710 or g.32186.CDS.7870 or g.32186.CDS.4946 or g.32186.CDS.1750 or g.32186.CDS.1995 or g.32186.CDS.7739 or g.32186.CDS.4258 or g.32186.CDS.205 or g.32186.CDS.1003 or g.32186.CDS.6137 or g.32186.CDS.7169 or g.32186.CDS.5697

73. 3-hydroxyacyl-CoA dehydratase (3-hydroxyisobutyryl-CoA) (ECOAH12), EC 4.2.1.17
   2-Methylprop-2-enoyl-CoA + Water → (S)-3-Hydroxyisobutyryl-CoA  (cytosol)
   Genes: (g.32186.CDS.4113 or g.32186.CDS.6062 or g.32186.CDS.4931) or (g.32186.CDS.7134 or g.32186.CDS.4038 or g.32186.CDS.4741 or g.32186.CDS.4698 or g.32186.CDS.7960 or g.32186.CDS.8658 or g.32186.CDS.7491 or g.32186.CDS.8602 or g.32186.CDS.2998 or g.32186.CDS.3606 or g.32186.CDS.799 or g.32186.CDS.8091 or g.32186.CDS.376 or g.32186.CDS.4212 or g.32186.CDS.3082 or g.32186.CDS.4797 or g.32186.CDS.8676 or g.32186.CDS.4206 or g.32186.CDS.1194 or g.32186.CDS.7547 or g.32186.CDS.320 or g.32186.CDS.3272 or g.32186.CDS.4074 or g.32186.CDS.3984 or g.32186.CDS.4529 or g.32186.CDS.8236 or g.32186.CDS.4992 or g.32186.CDS.282 or g.32186.CDS.7118 or g.32186.CDS.1924 or g.32186.CDS.7113 or g.32186.CDS.1066 or g.32186.CDS.3337 or g.32186.CDS.774 or g.32186.CDS.8186 or g.32186.CDS.1418 or g.32186.CDS.551 or g.32186.CDS.7498 or g.32186.CDS.189 or g.32186.CDS.4012 or g.32186.CDS.8443)

74. 3-hydroxyacyl-CoA ((R)-3-hydroxybutanoyl-CoA) (ECOAH1R), EC 4.2.1.55
   (R)-3-hydroxybutanoyl-CoA(4-) ⇌ crotonoyl-CoA(4-) + Water  (cytosol)
   Genes: g.32186.CDS.5829

75. 3-hydroxyacyl-CoA dehydratase (3-hydroxybutanoyl-CoA) (ECOAH1), EC 4.2.1.17
   (S)-3-hydroxybutanoyl-CoA(4-) ⇌ crotonoyl-CoA(4-) + Water  (cytosol)
   Genes: g.32186.CDS.1066 or g.32186.CDS.7113 or g.32186.CDS.1924 or g.32186.CDS.3337 or g.32186.CDS.7118 or g.32186.CDS.4992 or g.32186.CDS.8236 or g.32186.CDS.282 or g.32186.CDS.4529 or g.32186.CDS.3984 or g.32186.CDS.8443 or g.32186.CDS.4012 or g.32186.CDS.551 or g.32186.CDS.7498 or g.32186.CDS.189 or g.32186.CDS.1418 or g.32186.CDS.774 or g.32186.CDS.8186 or g.32186.CDS.3606 or g.32186.CDS.7491 or g.32186.CDS.8658 or g.32186.CDS.8602 or g.32186.CDS.2998 or g.32186.CDS.7960 or g.32186.CDS.4698 or g.32186.CDS.4038 or g.32186.CDS.7134 or g.32186.CDS.4741 or g.32186.CDS.320 or g.32186.CDS.4074 or g.32186.CDS.3272 or g.32186.CDS.4206 or g.32186.CDS.7547 or g.32186.CDS.1194 or g.32186.CDS.4797 or g.32186.CDS.3082 or g.32186.CDS.8676 or g.32186.CDS.8091 or g.32186.CDS.799 or g.32186.CDS.4212 or g.32186.CDS.376